Cellular senescence - Cariama cristata (Red-legged seriema)
KEGG pathway ccri04218
Organism: Cariama cristata (Red-legged seriema) (Eukaryotes > Animals > Birds > Cariamiformes)
Genes are placed on KEGG's reference pathway by orthology. The organism may not use every step.
Class: Cellular Processes > Cell growth and death

## Interactions and regulation (reference wiring, genes placed by orthology)
Key: -> activation, -| inhibition, => induced expression, =| repressed expression, --- binding, -+- dissociation, ..> indirect effect, -/- lost interaction, ... state change.
TGFB3/104167513 [TGFB2] -> TGFBR1/TGFBR2/104163511 [TGFBR2]
TGFBR1/TGFBR2/104163511 [TGFBR2] -> SMAD2/SMAD3
104161838 [CDK6]/104163680 [CDK6] --- CCND1/CCND3
the complex of 104161838 [CDK6]/104163680 [CDK6] + CCND1/CCND3 -| RB1/RBL1/RBL2 (phosphorylation)
RB1/RBL1/RBL2 -| E2F5/E2F4/104165193 [transcription factor E2F3]
E2F5/E2F4/104165193 [transcription factor E2F3] => MYBL2; FOXM1
MYBL2 --- LIN52/LIN54/RBBP4
FOXM1 --- LIN52/LIN54/RBBP4
PIK3CD group (PIK3CD, PIK3CA, PIK3CB, PIK3R1, PIK3R3, PIK3R2) -| FOXO1/FOXO3 (indirect effect)
FOXO1/FOXO3 --- SMAD2/SMAD3
SIRT1 -| FOXO3
FOXO3 => 104160286 [CDKN1A]/104166109 [CDKN1A]
104160286 [CDKN1A]/104166109 [CDKN1A] -| CCNA1/CCNA2; CCNE1/CCNE2; the complex of 104161838 [CDK6]/104163680 [CDK6] + CCND1/CCND3
the complex of 104161838 [CDK6]/104163680 [CDK6] + CCND1/CCND3 -| RB1/RBL1/RBL2 (phosphorylation)
CCNE1/CCNE2 -| RB1/RBL1/RBL2 (phosphorylation)
CCNA1/CCNA2 -> MYBL2 (phosphorylation)
104161219 [PTEN] -| Phosphatidylinositol-3,4,5-trisphosphate
Phosphatidylinositol-3,4,5-trisphosphate -> AKT2/AKT1/104168903 [AKT]
AKT2/AKT1/104168903 [AKT] -| FOXO3; TSC1/TSC2 (phosphorylation)
TSC1/TSC2 -| RHEB
RHEB -> MTOR
the complex of SMAD2/SMAD3 + FOXO1/FOXO3 => 104160286 [CDKN1A]/104166109 [CDKN1A]
104160286 [CDKN1A]/104166109 [CDKN1A] -| CCNE1/CCNE2
CCNE1/CCNE2 -| RB1/RBL1/RBL2 (phosphorylation)
KRAS group (KRAS, NRAS, RRAS2, MRAS, HRAS) -> PIK3CD group; RASSF5; RAF1
KRAS group -> Hydroxyl radical/Hydrogen peroxide
PIK3CD group -> Phosphatidylinositol-3,4,5-trisphosphate
RASSF5 -> HIPK4/HIPK3/104166253 [HIPK]; PPP1CB/104158660 [PPP1C]
PPP1CB/104158660 [PPP1C] -> RB1/RBL1/RBL2 (dephosphorylation)
RAF1 -> MAP2K2/104158875 [MAP2K1] (phosphorylation)
MAP2K2/104158875 [MAP2K1] -> MAPK1 (phosphorylation)
MAPK1 -> ETS1; MAPK12 group (MAPK12, MAPK13, MAPK14, 104166757 [P38]) (phosphorylation)
Hydroxyl radical/Hydrogen peroxide -> 104169564 [MAP2K3]/104169320 [MAP2K6]
104169564 [MAP2K3]/104169320 [MAP2K6] -> MAPK12 group (phosphorylation)
the complex of RASSF5 + FBXW11/BTRC -| MDM2
the complex of MRE11 + RAD50 + NBN --- RAD50
the complex of MRE11 + RAD50 + NBN -> ATM (phosphorylation)
ATM -| SQSTM1
ATM -> CHEK2 (phosphorylation)
SQSTM1 -| GATA4
GATA4 => 104158927 [TRAF3IP2]
104158927 [TRAF3IP2] -> NFKB1 (indirect effect)
the complex of RAD9B + RAD1 + HUS1 --- RAD1
the complex of RAD9B + RAD1 + HUS1 -> ATR (phosphorylation)
ATR -| SQSTM1
CDC25A -> the complex of CDK1 + CCNB1/CCNB2; CCNE1/CCNE2; the complex of 104161838 [CDK6]/104163680 [CDK6] + CCND1/CCND3
CCNE1/CCNE2 -| RB1/RBL1/RBL2 (phosphorylation)
the complex of 104161838 [CDK6]/104163680 [CDK6] + CCND1/CCND3 -| RB1/RBL1/RBL2 (phosphorylation)
GADD45G -| the complex of CDK1 + CCNB1/CCNB2
CDK1 --- CCNB1/CCNB2
Sirolimus -| MTOR
MTOR -| 104157098 [EIF4EBP1] (phosphorylation)
104162210 [MAPKAPK2] -| ZFP36L1 (phosphorylation)
Calcium cation -> CALML4 group (CALML4, CALM1, 104166475 [CALM], 104160048 [CALM], 104156881 [CALM]); CAPN2/104161562 [CAPN1]
CALML4 group -> PPP3CC group (PPP3CC, PPP3CA, PPP3R1, 104159664 [PPP3C])
PPP3CC group -> NFATC2/104168351 [NFATC1]/104168968 [NFATC3] (dephosphorylation)
104156612 [SLC25A4S]/104156575 [SLC25A4S]/104156389 [SLC25A4S] --- the complex of 104156612 [SLC25A4S]/104156575 [SLC25A4S]/104156389 [SLC25A4S] + VDAC1/VDAC2/VDAC3 + PPID

## Genes
104167513: transforming growth factor beta-2-like [K13376]
TGFB3 (104166693): transforming growth factor beta-3 [K13377]
TGFBR1 (104156424): TGF-beta receptor type-1 [K04674; EC 2.7.11.30]
TGFBR2 (104158018): TGF-beta receptor type-2 [K04388; EC 2.7.11.30]
104163511: LOW QUALITY PROTEIN: TGF-beta receptor type-2-like [K04388; EC 2.7.11.30]
SMAD2 (104157677): mothers against decapentaplegic homolog 2 [K04500]
SMAD3 (104168596): mothers against decapentaplegic homolog 3 isoform X1 [K23605]
104161838: cyclin-dependent kinase 6-like [K02091; EC 2.7.11.22]
104163680: cyclin-dependent kinase 6 [K02091; EC 2.7.11.22]
CCND1 (104156601): G1/S-specific cyclin-D1 [K04503]
CCND3 (104161835): G1/S-specific cyclin-D3 [K10152]
RB1 (104155081): retinoblastoma-associated protein [K06618]
RBL1 (104155200): retinoblastoma-like protein 1 [K04681]
RBL2 (104162668): retinoblastoma-like protein 2 [K16332]
104165193: transcription factor E2F3-like [K06620]
E2F5 (104156320): LOW QUALITY PROTEIN: transcription factor E2F5 [K04682]
E2F4 (104164114): transcription factor E2F4 [K04682]
PIK3CD (104155370): LOW QUALITY PROTEIN: phosphatidylinositol 4,5-bisphosphate 3-kinase catalytic subunit delta isoform [K00922; EC 2.7.1.153]
PIK3CA (104169388): phosphatidylinositol 4,5-bisphosphate 3-kinase catalytic subunit alpha isoform [K00922; EC 2.7.1.153]
PIK3CB (104160022): phosphatidylinositol 4,5-bisphosphate 3-kinase catalytic subunit beta isoform [K00922; EC 2.7.1.153]
PIK3R1 (104169467): phosphatidylinositol 3-kinase regulatory subunit alpha isoform X1 [K02649]
PIK3R3 (104158448): phosphatidylinositol 3-kinase regulatory subunit gamma [K02649]
PIK3R2 (104160278): LOW QUALITY PROTEIN: phosphatidylinositol 3-kinase regulatory subunit beta [K02649]
FOXO1 (104167266): forkhead box protein O1 [K07201]
FOXO3 (104158821): forkhead box protein O3 [K09408]
104160286: cyclin-dependent kinase inhibitor 1-like [K06625]
104166109: cyclin-dependent kinase inhibitor 1-like [K06625]
CCNE1 (104155667): G1/S-specific cyclin-E1 [K06626]
CCNE2 (104155347): G1/S-specific cyclin-E2 [K06626]
KRAS (104156747): GTPase KRas isoform X1 [K07827]
NRAS (104156287): GTPase NRas [K07828]
RRAS2 (104161744): ras-related protein R-Ras2 [K07830]
MRAS (104156545): ras-related protein M-Ras [K07831]
HRAS (104158389): GTPase HRas [K02833]
104168903: RAC-gamma serine/threonine-protein kinase [K04456; EC 2.7.11.1]
AKT2 (104165413): RAC-beta serine/threonine-protein kinase [K04456; EC 2.7.11.1]
AKT1 (104163168): RAC-alpha serine/threonine-protein kinase [K04456; EC 2.7.11.1]
TSC1 (104165372): LOW QUALITY PROTEIN: hamartin [K07206]
TSC2 (104161623): tuberin [K07207]
RHEB (104162225): GTP-binding protein Rheb [K07208]
MTOR (104163472): LOW QUALITY PROTEIN: serine/threonine-protein kinase mTOR [K07203; EC 2.7.11.1]
104161219: phosphatidylinositol 3,4,5-trisphosphate 3-phosphatase and dual-specificity protein phosphatase PTEN [K01110; EC 3.1.3.16, 3.1.3.48, 3.1.3.67]
SIRT1 (104158384): LOW QUALITY PROTEIN: NAD-dependent protein deacetylase sirtuin-1 [K11411; EC 2.3.1.286]
CCNA1 (104155809): cyclin-A1 [K06627]
CCNA2 (104162162): cyclin-A2 [K06627]
MYBL2 (104167714): myb-related protein B [K21769]
LIN52 (104157400): protein lin-52 homolog [K21775]
LIN54 (104155852): protein lin-54 homolog isoform X1 [K21776]
RBBP4 (104158697): histone-binding protein RBBP4 [K10752]
FOXM1 (104164766): forkhead box protein M1 [K09406]
MDM2 (104168815): E3 ubiquitin-protein ligase Mdm2 isoform X1 [K06643; EC 2.3.2.27]
RASSF5 (104163281): ras association domain-containing protein 5 [K08015]
FBXW11 (104169560): F-box/WD repeat-containing protein 11 [K03362]
BTRC (104162536): F-box/WD repeat-containing protein 1A [K03362]
104166253: LOW QUALITY PROTEIN: homeodomain-interacting protein kinase 1-like [K08826; EC 2.7.11.1]
HIPK4 (104166672): homeodomain-interacting protein kinase 4 [K08826; EC 2.7.11.1]
HIPK3 (104159376): homeodomain-interacting protein kinase 3 [K08826; EC 2.7.11.1]
104158660: LOW QUALITY PROTEIN: serine/threonine-protein phosphatase PP1-gamma catalytic subunit-like [K06269; EC 3.1.3.16]
PPP1CB (104164474): serine/threonine-protein phosphatase PP1-beta catalytic subunit [K06269; EC 3.1.3.16]
RAF1 (104158886): RAF proto-oncogene serine/threonine-protein kinase isoform X1 [K04366; EC 2.7.11.1]
104158875: dual specificity mitogen-activated protein kinase kinase 1 [K04368; EC 2.7.12.2]
MAP2K2 (104154633): dual specificity mitogen-activated protein kinase kinase 2 [K04369; EC 2.7.12.2]
MAPK1 (104162895): mitogen-activated protein kinase 1 [K04371; EC 2.7.11.24]
ETS1 (104169330): LOW QUALITY PROTEIN: protein C-ets-1 [K02678]
104169564: dual specificity mitogen-activated protein kinase kinase 3 [K04432; EC 2.7.12.2]
104169320: dual specificity mitogen-activated protein kinase kinase 6-like [K04433; EC 2.7.12.2]
MAPK12 (104161750): mitogen-activated protein kinase 12 [K04441; EC 2.7.11.24]
MAPK13 (104158274): mitogen-activated protein kinase 13 [K04441; EC 2.7.11.24]
MAPK14 (104158275): mitogen-activated protein kinase 14 [K04441; EC 2.7.11.24]
104166757: mitogen-activated protein kinase 11-like [K04441; EC 2.7.11.24]
GADD45G (104158575): growth arrest and DNA damage-inducible protein GADD45 gamma [K04402]
CDK1 (104164642): cyclin-dependent kinase 1 isoform X1 [K02087; EC 2.7.11.22, 2.7.11.23]
CCNB1 (104154952): G2/mitotic-specific cyclin-B1 [K05868]
CCNB2 (104155495): G2/mitotic-specific cyclin-B2 [K21770]
MRE11 (104165063): double-strand break repair protein MRE11A [K10865]
RAD50 (104165683): DNA repair protein RAD50 [K10866; EC 3.6.-.-]
NBN (104159628): nibrin [K10867]
ATM (104161696): LOW QUALITY PROTEIN: serine-protein kinase ATM [K04728; EC 2.7.11.1]
CHEK2 (104155061): serine/threonine-protein kinase Chk2 [K06641; EC 2.7.11.1]
RAD9B (104162587): cell cycle checkpoint control protein RAD9B [K10995]
RAD1 (104161203): cell cycle checkpoint protein RAD1 [K02830; EC 3.1.11.2]
HUS1 (104155702): checkpoint protein HUS1 [K10903]
ATR (104160953): LOW QUALITY PROTEIN: serine/threonine-protein kinase ATR [K06640; EC 2.7.11.1]
CDC25A (104160309): M-phase inducer phosphatase 1 [K06645; EC 3.1.3.48]
SQSTM1 (104169211): sequestosome-1 isoform X1 [K14381]
GATA4 (104165922): transcription factor GATA-4 [K09183]
104158927: adapter protein CIKS-like [K21124]
NFKB1 (104163786): nuclear factor NF-kappa-B p105 subunit [K02580]
IL6 (104156476): LOW QUALITY PROTEIN: interleukin-6 [K05405]
104161407: interleukin-8-like [K10030]
104161408: interleukin-8 [K10030]
IGFBP3 (104166433): insulin-like growth factor-binding protein 3 [K10138]
104157098: eukaryotic translation initiation factor 4E-binding protein 1-like [K07205]
104162210: MAP kinase-activated protein kinase 2-like [K04443; EC 2.7.11.1]
ZFP36L1 (104165452): zinc finger protein 36, C3H1 type-like 1 [K18753]
CACNA1D (104161553): LOW QUALITY PROTEIN: voltage-dependent L-type calcium channel subunit alpha-1D [K04851]
TRPM7 (104167967): transient receptor potential cation channel subfamily M member 7 [K04982; EC 2.7.11.1]
104161562: LOW QUALITY PROTEIN: calpain-1 catalytic subunit-like [K01367; EC 3.4.22.52]
CAPN2 (104159172): calpain-2 catalytic subunit [K03853; EC 3.4.22.53]
CALML4 (104157977): calmodulin-like protein 4 [K02183]
CALM1 (104162712): LOW QUALITY PROTEIN: calmodulin [K02183]
104166475: calmodulin, striated muscle [K02183]
104160048: calmodulin-like [K02183]
104156881: calmodulin-like [K02183]
PPP3CC (104169537): serine/threonine-protein phosphatase 2B catalytic subunit gamma isoform [K04348; EC 3.1.3.16]
104159664: serine/threonine-protein phosphatase 2B catalytic subunit beta isoform [K04348; EC 3.1.3.16]
PPP3CA (104164110): serine/threonine-protein phosphatase 2B catalytic subunit alpha isoform [K04348; EC 3.1.3.16]
PPP3R1 (104168702): calcineurin subunit B type 1 [K06268]
104168351: nuclear factor of activated T-cells, cytoplasmic 1-like [K04446]
NFATC2 (104160298): nuclear factor of activated T-cells, cytoplasmic 2 [K17332]
104168968: LOW QUALITY PROTEIN: nuclear factor of activated T-cells, cytoplasmic 3-like [K17333]
ITPR1 (104159719): inositol 1,4,5-trisphosphate receptor type 1 isoform X1 [K04958]
ITPR3 (104167680): inositol 1,4,5-trisphosphate receptor type 3 [K04960]
104156612: LOW QUALITY PROTEIN: ADP/ATP translocase 1-like [K05863]
104156575: ADP/ATP translocase 3 [K05863]
104156389: ADP/ATP translocase 2 [K05863]
PPID (104161400): peptidyl-prolyl cis-trans isomerase D [K05864; EC 5.2.1.8]
VDAC1 (104165718): voltage-dependent anion-selective channel protein 1 [K05862]
VDAC2 (104168142): voltage-dependent anion-selective channel protein 2 [K15040]
VDAC3 (104156478): voltage-dependent anion-selective channel protein 3 isoform X1 [K15041]
MCU (104167395): LOW QUALITY PROTEIN: calcium uniporter protein, mitochondrial [K20858]
